Glycine biosynthesis in Actinomadura soli

Class: Amino-acid biosynthesis. Proteins placed by automatic annotation (unreviewed entries).

Sub-pathway: glycine from L-serine
Step 1 of 1: glycine hydroxymethyltransferase (EC 2.1.2.1). Genes: glyA (ETD83_17310, A0A5C4JC45), glyA (ETD83_00635, A0A5C4JLF6)
  (6R)-5,10-methylene-5,6,7,8-tetrahydrofolate + glycine + H2O = (6S)-5,6,7,8-tetrahydrofolate + L-serine [RHEA:15481]
